A KEGG organism pathway
Organism: Pseudopedobacter saltans (Prokaryotes > Bacteria > Bacteroidota > Pseudopedobacter)
Genes are placed on KEGG's reference pathway by orthology. The organism may not use every step.

Reaction sequence 1
1. beta-D-Glucose 6-phosphate => D-Glucono-1,5-lactone 6-phosphate. beta-D-Glucose 6-phosphate + NADP+ <=> D-Glucono-1,5-lactone 6-phosphate + NADPH + H+ (R02736, EC 1.1.1.363, 1.1.1.49). Catalysed by glucose-6-phosphate 1-dehydrogenase: Pedsa_2852. Alternatively: beta-D-Glucose 6-phosphate + NAD+ <=> D-Glucono-1,5-lactone 6-phosphate + NADH + H+ (R10907, EC 1.1.1.363). Catalysed by glucose-6-phosphate 1-dehydrogenase: Pedsa_2852.
2. D-Glucono-1,5-lactone 6-phosphate => 6-Phospho-D-gluconate. D-Glucono-1,5-lactone 6-phosphate + H2O <=> 6-Phospho-D-gluconate (R02035, EC 3.1.1.31). Catalysed by 6-phosphogluconolactonase: Pedsa_2851; 6-phosphogluconolactonase: Pedsa_1694.
3. 6-Phospho-D-gluconate => D-Ribulose 5-phosphate. 6-Phospho-D-gluconate + NADP+ <=> D-Ribulose 5-phosphate + CO2 + NADPH + H+ (R01528, EC 1.1.1.44). Catalysed by 6-phosphogluconate dehydrogenase: Pedsa_2465. Alternatively: 6-Phospho-D-gluconate + NAD+ <=> D-Ribulose 5-phosphate + CO2 + NADH + H+ (R10221, EC 1.1.1.343). Catalysed by 6-phosphogluconate dehydrogenase: Pedsa_2465.
4. D-Ribulose 5-phosphate <=> D-Xylulose 5-phosphate (R01529, EC 5.1.3.1). Catalysed by ribulose-phosphate 3-epimerase: Pedsa_0998.
5. From the product of step 3: D-Ribulose 5-phosphate <=> D-Ribose 5-phosphate. D-Ribose 5-phosphate <=> D-Ribulose 5-phosphate (R01056, EC 5.3.1.6). Catalysed by ribose 5-phosphate isomerase B: Pedsa_3311.
6. D-Ribose 5-phosphate + D-Xylulose 5-phosphate <=> Sedoheptulose 7-phosphate + D-Glyceraldehyde 3-phosphate. Sedoheptulose 7-phosphate + D-Glyceraldehyde 3-phosphate <=> D-Ribose 5-phosphate + D-Xylulose 5-phosphate (R01641, EC 2.2.1.1). Catalysed by transketolase: Pedsa_0176, Pedsa_0177.
7. Sedoheptulose 7-phosphate + D-Glyceraldehyde 3-phosphate <=> D-Erythrose 4-phosphate + D-Fructose 6-phosphate (R08575, EC 2.2.1.2). Catalysed by transaldolase: Pedsa_0183.
8. D-Erythrose 4-phosphate + D-Xylulose 5-phosphate <=> D-Fructose 6-phosphate + D-Glyceraldehyde 3-phosphate. D-Fructose 6-phosphate + D-Glyceraldehyde 3-phosphate <=> D-Erythrose 4-phosphate + D-Xylulose 5-phosphate (R01067, EC 2.2.1.1). Catalysed by transketolase: Pedsa_0176, Pedsa_0177.
9. D-Fructose 6-phosphate <=> alpha-D-Glucose 6-phosphate. alpha-D-Glucose 6-phosphate <=> D-Fructose 6-phosphate (R13199, EC 5.3.1.9). Catalysed by glucose-6-phosphate isomerase: Pedsa_2688.
10. alpha-D-Glucose 6-phosphate <=> beta-D-Glucose 6-phosphate (R02739, EC 5.3.1.9). Catalysed by glucose-6-phosphate isomerase: Pedsa_2688.

Reaction sequence 2 (genes listed for only part of it)
1. D-Ribulose 5-phosphate + Formaldehyde <=> D-arabino-Hex-3-ulose 6-phosphate. Reaction R05338. No gene is listed for this step.
2. D-arabino-Hex-3-ulose 6-phosphate <=> D-Fructose 6-phosphate (R05339, EC 5.3.1.27). Catalysed by 6-phospho-3-hexuloisomerase: Pedsa_2162.
3. D-Fructose 6-phosphate => D-Fructose 1,6-bisphosphate. ATP + D-Fructose 6-phosphate <=> ADP + D-Fructose 1,6-bisphosphate (R00756, EC 2.7.1.11). Catalysed by 6-phosphofructokinase 1: Pedsa_1833, Pedsa_3001.
4. D-Fructose 1,6-bisphosphate <=> D-Glyceraldehyde 3-phosphate. D-Fructose 1,6-bisphosphate <=> Glycerone phosphate + D-Glyceraldehyde 3-phosphate (R01068, EC 4.1.2.13). Catalysed by fructose-bisphosphate aldolase, class II: Pedsa_2049.

Further reactions
  2-Dehydro-3-deoxy-6-phospho-D-gluconate <=> D-Glyceraldehyde 3-phosphate + Pyruvate (R05605, EC 4.1.2.14). Catalysed by 2-dehydro-3-deoxyphosphogluconate aldolase / (4S)-4-hydroxy-2-oxoglutarate aldolase: Pedsa_2717, Pedsa_0521.
  D-Ribose 5-phosphate <=> 5-Phospho-alpha-D-ribose 1-diphosphate. ATP + D-Ribose 5-phosphate <=> AMP + 5-Phospho-alpha-D-ribose 1-diphosphate (R01049, EC 2.7.6.1). Catalysed by ribose-phosphate pyrophosphokinase: Pedsa_2657.
  2-Dehydro-3-deoxy-D-gluconate => 2-Dehydro-3-deoxy-6-phospho-D-gluconate. ATP + 2-Dehydro-3-deoxy-D-gluconate <=> ADP + 2-Dehydro-3-deoxy-6-phospho-D-gluconate (R01541, EC 2.7.1.45). Catalysed by 2-dehydro-3-deoxygluconokinase: Pedsa_2718.
  D-Xylulose 5-phosphate => D-Glyceraldehyde 3-phosphate. D-Xylulose 5-phosphate + Orthophosphate <=> Acetyl phosphate + D-Glyceraldehyde 3-phosphate + H2O (R01621, EC 4.1.2.9). Catalysed by xylulose-5-phosphate/fructose-6-phosphate phosphoketolase: Pedsa_1171.
  D-Fructose 1,6-bisphosphate => D-Fructose 6-phosphate. D-Fructose 1,6-bisphosphate + H2O <=> D-Fructose 6-phosphate + Orthophosphate (R00762, EC 3.1.3.11). Catalysed by fructose-1,6-bisphosphatase I: Pedsa_0389.
  alpha-D-Glucose 6-phosphate <=> beta-D-Fructose 6-phosphate (R02740, EC 5.3.1.9). Catalysed by glucose-6-phosphate isomerase: Pedsa_2688.
  D-Gluconic acid => 6-Phospho-D-gluconate. ATP + D-Gluconic acid <=> ADP + 6-Phospho-D-gluconate (R01737, EC 2.7.1.12). Catalysed by gluconokinase: Pedsa_0400; gluconokinase: Pedsa_2823.
  D-Glycerate => 2-Phospho-D-glycerate. D-Glycerate + ATP <=> 2-Phospho-D-glycerate + ADP (R08572, EC 2.7.1.165). Catalysed by glycerate 2-kinase: Pedsa_3812.
  D-Glucono-1,5-lactone => D-Gluconic acid. D-Glucono-1,5-lactone + H2O <=> D-Gluconic acid (R01519, EC 3.1.1.17). Catalysed by gluconolactonase: Pedsa_3386.
  alpha-D-Ribose 1-phosphate <=> D-Ribose 5-phosphate (R01057, EC 5.4.2.2). Catalysed by phosphoglucomutase: Pedsa_1482.

This pathway is Pentose phosphate pathway - Pseudopedobacter saltans.
KEGG pathway psn00030
Class: Metabolism > Carbohydrate metabolism

Modules complete in this genome
  Pentose phosphate pathway (Pentose phosphate cycle) (M00004)
  PRPP biosynthesis, ribose-5P => PRPP (M00005)
  Pentose phosphate pathway, oxidative phase, glucose-6P => ribulose-5P (M00006)
  Pentose phosphate pathway, non-oxidative phase, fructose-6P => ribose-5P (M00007)
  Galacturonate degradation, bacteria, galacturonate => pyruvate + glyceraldehyde-3P (M00631)
